NAD(+) biosynthesis in Candidatus Symbiobacter mobilis CR

Class: Cofactor biosynthesis. Proteins placed by automatic annotation (unreviewed entries).

Sub-pathway: iminoaspartate from L-aspartate (oxidase route)
Step 1 of 1: L-aspartate oxidase (EC 1.4.3.16). Genes: nadB (Cenrod_1915, U5NCN6)
  L-aspartate + O2 = iminosuccinate + H2O2 [RHEA:25876]

Sub-pathway: nicotinate D-ribonucleotide from quinolinate
Step 1 of 1: nicotinate-nucleotide diphosphorylase (carboxylating) (EC 2.4.2.19). Genes: nadC (Cenrod_0787, U5N9I0)
  nicotinate beta-D-ribonucleotide + CO2 + diphosphate = quinolinate + 5-phospho-alpha-D-ribose 1-diphosphate + 2 H(+) [RHEA:12733]

Sub-pathway: deamido-NAD(+) from nicotinate D-ribonucleotide
Step 1 of 1: nicotinate-nucleotide adenylyltransferase (EC 2.7.7.18). Genes: nadD (Cenrod_0727, U5N9J1)
  nicotinate beta-D-ribonucleotide + ATP + H(+) = deamido-NAD(+) + diphosphate [RHEA:22860]

Sub-pathway: NAD(+) from deamido-NAD(+) (L-Gln route)
Step 1 of 1: NAD(+) synthase (glutamine-hydrolyzing) (EC 6.3.5.1). Genes: nadE (Cenrod_0362, U5N5F0)
  deamido-NAD(+) + L-glutamine + ATP + H2O = L-glutamate + AMP + diphosphate + NAD(+) + H(+) [RHEA:24384]

Not placed at a step:
Other members. Genes: nadA (Cenrod_0788, U5N9P9)
